Organism: Janthinobacterium tructae. Proteins placed by automatic annotation (unreviewed entries).

Member: anhydro-N-acetylmuramic acid kinase (EC 2.7.1.170). Genes: anmK (FJQ89_22025, A0A4Y6RKJ6)
  1,6-anhydro-N-acetyl-beta-muramate + ATP + H2O = N-acetyl-D-muramate 6-phosphate + ADP + H(+) [RHEA:24952]
Member: N-acetylmuramic acid 6-phosphate etherase (EC 4.2.1.126). Genes: murQ (FJQ89_18015, A0A4Y6RIH0)
  N-acetyl-D-muramate 6-phosphate + H2O = N-acetyl-D-glucosamine 6-phosphate + (R)-lactate [RHEA:26410]
Member: UDP-N-acetylmuramate L-alanyl-gamma-D-glutamyl-meso-2,6-diaminoheptanedioate ligase (EC 6.3.2.45). Genes: mpl (FJQ89_14645, A0A4Y6REX2)
  UDP-N-acetyl-alpha-D-muramate + L-alanyl-gamma-D-glutamyl-meso-2,6-diaminopimelate + ATP = UDP-N-acetyl-alpha-D-muramoyl-L-alanyl-gamma-D-glutamyl-meso-2,6-diaminopimelate + ADP + phosphate + H(+) [RHEA:29563]

Pathway: peptidoglycan recycling (cell wall biogenesis) in Janthinobacterium tructae.
